MapMan bin: Cellular respiration > tricarboxylic acid cycle > succinate dehydrogenase complex > components > component SDH6
Species: Solanum tuberosum
Database: MapMan bin assignment (PLAZA 5.0)
Identifier: 2.3.6.1.6
Parent bin: Cellular respiration > tricarboxylic acid cycle > succinate dehydrogenase complex > components

Genes assigned to this bin (2):
- LOC102582349 (succinate dehydrogenase subunit 6, mitochondrial-like)
- LOC102604663 (succinate dehydrogenase subunit 6, mitochondrial-like)
